Fructose and mannose metabolism - Chitinophaga caeni
KEGG pathway cbae00051
Organism: Chitinophaga caeni (Prokaryotes > Bacteria > Bacteroidota > Chitinophaga)
Derived from the reference map by orthology, which does not show that the pathway is active here.
Class: Metabolism > Carbohydrate metabolism

## GDP-Man biosynthesis, Fru-6P => GDP-Man (module M01000, complete in this genome)
1) D-Fructose 6-phosphate <=> D-Mannose 6-phosphate. D-Mannose 6-phosphate <=> D-Fructose 6-phosphate (R00772, EC 5.3.1.8). Catalysed by mannose-6-phosphate isomerase: manA (COR50_16545).
2) D-Mannose 6-phosphate <=> D-Mannose 1-phosphate (R01818, EC 5.4.2.8). Catalysed by phosphomannomutase: glmM (COR50_10605).
3) D-Mannose 1-phosphate => GDP-mannose. GTP + D-Mannose 1-phosphate <=> Diphosphate + GDP-mannose (R00885, EC 2.7.7.13). Catalysed by mannose-1-phosphate guanylyltransferase: COR50_05155.

## Further reactions
D-Fructose 6-phosphate => D-Fructose 1,6-bisphosphate. ATP + D-Fructose 6-phosphate <=> ADP + D-Fructose 1,6-bisphosphate (R00756, EC 2.7.1.11). Catalysed by 6-phosphofructokinase 1: pfkA (COR50_12795).
D-Fructose 1,6-bisphosphate => D-Fructose 6-phosphate. D-Fructose 1,6-bisphosphate + H2O <=> D-Fructose 6-phosphate + Orthophosphate (R00762, EC 3.1.3.11). Catalysed by fructose-1,6-bisphosphatase I: COR50_15725.
D-Fructose 1,6-bisphosphate <=> D-Glyceraldehyde 3-phosphate. D-Fructose 1,6-bisphosphate <=> Glycerone phosphate + D-Glyceraldehyde 3-phosphate (R01068, EC 4.1.2.13). Catalysed by fructose-bisphosphate aldolase, class II: COR50_15965.
D-Glyceraldehyde 3-phosphate <=> Glycerone phosphate (R01015, EC 5.3.1.1). Catalysed by triosephosphate isomerase (TIM): COR50_20975.
D-Fructose 1-phosphate <=> Glycerone phosphate + D-Glyceraldehyde (R02568, EC 4.1.2.13). Catalysed by fructose-bisphosphate aldolase, class II: COR50_15965.
1,4-beta-D-Mannan => D-Mannose. 1,4-beta-D-Mannan + (n-1) H2O <=> n D-Mannose (R01332, EC 3.2.1.78). Catalysed by mannan endo-1,4-beta-mannosidase: COR50_11680, COR50_19245.
alpha-D-Glucose <=> D-Fructose (R00878, EC 5.3.1.5). Catalysed by xylose isomerase: xylA (COR50_10975).
D-Allose 6-phosphate <=> D-Allulose 6-phosphate (R09030, EC 5.3.1.6). Catalysed by ribose 5-phosphate isomerase B: rpiB (COR50_03515).
L-Fucono-1,5-lactone => L-Fuconate. L-Fucono-1,5-lactone + H2O <=> L-Fuconate (R10689, EC 3.1.1.120). Catalysed by L-fucono-1,5-lactonase: COR50_21130.
beta-L-Fucopyranose => L-Fucono-1,5-lactone. beta-L-Fucopyranose + NADP+ <=> L-Fucono-1,5-lactone + NADPH + H+ (R13105, EC 1.1.1.435). Catalysed by L-fucose dehydrogenase: COR50_21125.
D-Mannitol 1-phosphate <=> Mannitol. D-Mannitol 1-phosphate + H2O <=> Mannitol + Orthophosphate (R02167, EC 3.1.3.22). Catalysed by mannitol-1-/sugar-/sorbitol-6-/2-deoxyglucose-6-phosphatase: COR50_22045.

## Modules complete in this genome
GDP-Man biosynthesis, Fru-6P => GDP-Man (M01000)
